Fatty acid biosynthesis in Sphingopyxis italica

Class: Lipid metabolism. Proteins placed by automatic annotation (unreviewed entries).

Member: enoyl-[acyl-carrier-protein] reductase (NADH) (EC 1.3.1.9). Genes: GGR90_002510 (A0A7X6B9Q9)
  a 2,3-saturated acyl-[ACP] + NAD(+) = a (2E)-enoyl-[ACP] + NADH + H(+) [RHEA:10240]
Member: beta-ketoacyl-[acyl-carrier-protein] synthase III (EC 2.3.1.180). Genes: fabH (GGR90_003458, A0A7X6BAD5)
  malonyl-[ACP] + acetyl-CoA + H(+) = 3-oxobutanoyl-[ACP] + CO2 + CoA [RHEA:12080]
Member: 3-oxoacyl-[acyl-carrier-protein] reductase (EC 1.1.1.100). Genes: GGR90_000132 (A0A7X6B6V1)
  a (3R)-hydroxyacyl-[ACP] + NADP(+) = a 3-oxoacyl-[ACP] + NADPH + H(+) [RHEA:17397]
Member: beta-ketoacyl-[acyl-carrier-protein] synthase I (EC 2.3.1.41); beta-ketoacyl-[acyl-carrier-protein] synthase II (EC 2.3.1.179). Genes: GGR90_002381 (A0A7X5XUR8)
  a fatty acyl-[ACP] + malonyl-[ACP] + H(+) = a 3-oxoacyl-[ACP] + holo-[ACP] + CO2 [RHEA:22836]
  (9Z)-hexadecenoyl-[ACP] + malonyl-[ACP] + H(+) = 3-oxo-(11Z)-octadecenoyl-[ACP] + holo-[ACP] + CO2 [RHEA:55040]
Other members. Genes: acpP (GGR90_002382, A0A7X5XRY1), GGR90_003215 (A0A7X5XTG5)
